One subsystem of EMBL GEMs Brackiella oedipodis DSM 13743, a genome-scale metabolic model of Brackiella oedipodis DSM 13743: 3 reactions and 2 genes.
The model file names no subsystems; reactions are grouped by the subsystem or pathway that their identifiers have in BiGG, VMH, KEGG or MetaCyc, so a group may be only a fragment of its pathway.

reaction | equation | compartment | EC | gene rule | PMID
Histidinol phosphate transaminase | L-Glutamate + 3-(Imidazol-4-yl)-2-oxopropyl phosphate -> 2-Oxoglutarate + H+ + L-Histidinol phosphate | cytosol | 2.6.1.9 | WP_051532343.1 | -
L methionine R oxide reductase  trdrd | Reduced thioredoxin + L methionine R oxide -> H2O + L-Methionine + Oxidized thioredoxin | cytosol | - | WP_038369386.1 | -
L methionine R oxide  H2O2 | Hydrogen peroxide + L-Methionine -> H2O + L methionine R oxide | cytosol | - | WP_038369386.1 | -

Genes: WP_051532343.1, WP_038369386.1

Subsystem: Amino acids and related molecules